# Phytohormone action > abscisic acid > perception and signalling > receptor activities

Organism: Malus domestica
Source: MapMan bin assignment (PLAZA 5.0)

Phytohormone action > abscisic acid > perception and signalling > receptor activities > cytoplasm-localized receptor complex (19):
- MD01G1078900
- MD01G1158500
- MD01G1216100
- MD02G1084600
- MD04G1165000
- MD05G1300200
- MD06G1034000
- MD07G1147700
- MD07G1227100
- MD07G1286000
- MD08G1043500
- MD08G1066300
- MD09G1188000
- MD12G1178800
- MD15G1054500
- MD15G1060800
- MD15G1212000
- MD16G1274400
- MD17G1172400

Phytohormone action > abscisic acid > perception and signalling > receptor activities > recruitment factor (CAR) (8):
- MD09G1278900
- MD16G1023600
- MD17G1260900
- MD09G1278800
- MD13G1022400
- MD09G1278700
- MD09G1279000
- MD14G1236400

Phytohormone action > abscisic acid > perception and signalling > receptor activities > regulatory phosphatase positive regulator (EAR1) (2):
- MD03G1156200
- MD11G1173900

Phytohormone action > abscisic acid > perception and signalling > receptor activities > plasma membrane-localized receptor (GTG) (3):
MD01G1239000, MD01G1239200, MD07G1310900

Identifier: 11.1.2.1
Parent bin: Phytohormone action > abscisic acid > perception and signalling
Child terms with annotated genes: Phytohormone action > abscisic acid > perception and signalling > receptor activities > cytoplasm-localized receptor complex (19); Phytohormone action > abscisic acid > perception and signalling > receptor activities > recruitment factor (CAR) (8); Phytohormone action > abscisic acid > perception and signalling > receptor activities > regulatory phosphatase positive regulator (EAR1) (2); Phytohormone action > abscisic acid > perception and signalling > receptor activities > plasma membrane-localized receptor (GTG) (3)
